Predicted complex CSDE1-EIF4H-ZNFX1
Organism: Homo sapiens
Complex Portal accession: CPX-16491

Components:
CSDE1 (Cold shock domain-containing protein E1, UniProt O75534)
EIF4H (Eukaryotic translation initiation factor 4H, UniProt Q15056)
ZNFX1 (NFX1-type zinc finger-containing protein 1, UniProt Q9P2E3)

hu.MAP: huMAP3_03170.1
Evidence: machine learning method evidence used in automatic assertion (ECO:0008004)